Hedgehog 'on' state

Organism: Canis familiaris
Source: Reactome R-CFA-5632684

Inferred computationally, by protein orthology, from the curated human pathway; names of forms and residue numbers follow that pathway's proteins.

Evidence (PubMed): 21801010, 23719536, 20395968, 21502959

Part of: Signaling by Hedgehog
Sub-pathways:
- Ligand-receptor interactions
- Activation of SMO

Steps, following the curated links (steps without a link are placed after those that make their inputs):

Step 1. ULK3:SUFU dissociates
Reaction: ULK3:SUFU => SUFU + ULK3
Compartment: ciliary tip
Where:
  ULK3:SUFU = complex of SUFU, ULK3
Evidence (PubMed): 20643644, 19305393, 22391301, 23719536, 19878745
Leads to: step 5

Step 2. GLI proteins bind SUFU
Reaction: GLI1,2,3 + SUFU => GLI:SUFU
Compartment: cytosol
Where:
  GLI1,2,3 = any of GLI1, GLI2, GLI3
  GLI:SUFU = complex of GLI1,2,3, SUFU
Evidence (PubMed): 20956384, 12426310, 20360384, 19533801, 12068298, 16459298, 19684112, 10564661, 16061793, 11960000, 24854174, 10433824, 19371734, 16155214, 9601642, 14611647, 19622347
Leads to: step 3

Step 3. GLI:SUFU translocates to the ciliary tip in response to Hh signaling
Reaction: GLI:SUFU [cytosol] => GLI:SUFU [ciliary tip]
Activated by: KIF7 [ciliary tip]
Evidence (PubMed): 20154143, 20956384, 20844016, 19592253, 20360384, 21695114, 23719536, 19666503, 16611981, 19684112, 16459297, 24582806, 19549984, 19996169
Leads to: step 4

Step 4. GLI:SUFU dissociates
Reaction: GLI:SUFU => SUFU + GLI1,2,3
Compartment: ciliary tip
Activated by: p6S, T-SMO dimer:EVC2:EVC [ciliary membrane]
Where:
  p6S, T-SMO dimer:EVC2:EVC = complex of EVC2:EVC, p6S, T-SMO dimer
  EVC2:EVC = complex of EVC, EVC2
  p6S, T-SMO dimer = complex of 2 phospho-SMO
  phospho-SMO: with O-phospho-L-serine at 588, O-phospho-L-serine at 590, O-phospho-L-threonine at 593, O-phospho-L-serine at 595, O-phospho-L-serine at 611, O-phospho-L-serine at 615, O-phospho-L-serine at 616
Evidence (PubMed): 20154143, 24845016, 20956384, 23332756, 20889716, 20360384, 23719536, 22007132, 16611981, 20016067, 19996169
Leads to: step 5

Step 5. ULK3 phosphorylates GLI
Reaction: ATP [cilium] + GLI1,2,3 [ciliary tip] => ADP [cilium] + p-GLI1,2,3 [ciliary tip]
Catalysed by: ULK3 [ciliary tip], protein serine/threonine kinase activity (EC 2.7.11.-)
Where:
  p-GLI1,2,3 = any of p-GLI2, p-GLI1, p-GLI3
  p-GLI2: with phosphorylated residue
  p-GLI1: with phosphorylated residue
  p-GLI3: with phosphorylated residue
Evidence (PubMed): 20643644, 12050670, 18827223, 18455992, 22391301, 12138125, 19878745
Leads to: step 6

Step 6. GLI translocates to the nucleus
Reaction: p-GLI1,2,3 [ciliary tip] => p-GLI1,2,3 [nucleoplasm]
Evidence (PubMed): 20154143, 20956384, 20360384, 23719536, 16611981, 19996169

Step 7. NUMB binds ITCH
Reaction: NUMB [plasma membrane] + ITCH [cytosol] => NUMB:ITCH [cytosol]
Where:
  NUMB:ITCH = complex of NUMB, ITCH
Evidence (PubMed): 17115028, 20818436
Leads to: step 8
Leads on, in another pathway, to: NUMB:ITCH bind and ubiquitnate GLI1 (in Degradation of GLI1 by the proteasome)

Step 8. NUMB:ITCH binds GLI1
Reaction: NUMB:ITCH + GLI1 => GLI1:NUMB:ITCH
Compartment: cytosol
Where:
  GLI1:NUMB:ITCH = complex of NUMB:ITCH, GLI1
Evidence (PubMed): 17115028, 16421275, 20818436
Leads to: step 9

Step 9. NUMB:ITCH ubiquitinates GLI1
Reaction: GLI1:NUMB:ITCH + ubiquitin => ub-GLI1:NUMB:ITCH
Compartment: cytosol
Catalysed by: GLI1:NUMB:ITCH, ubiquitin protein ligase activity (active unit: ITCH) (EC 2.3.2.-)
Where:
  ubiquitin = any of RPS27A(1-76) homologue A0A8I3NUE4, UBA52(1-76) homologue A0A8I3PFZ3, RPS27A(1-76), UBA52(1-76)
  ub-GLI1:NUMB:ITCH = complex of ub-GLI1, NUMB:ITCH
  ub-GLI1: with ubiquitinylated lysine
Evidence (PubMed): 17115028, 16421275, 20818436
Leads to: step 10

Step 10. ub-GLI is degraded by the proteasome
Reaction: ub-GLI1:NUMB:ITCH => NUMB:ITCH + ubiquitin
Compartment: cytosol
Catalysed by: 26S proteasome, endopeptidase activity
Where:
  26S proteasome = complex of 19S regulatory particle, 20S core particle
  19S regulatory particle = complex of 19S RP lid, 19S RP base
  19S RP lid = complex of 19S RP lid particle 2, PSMD8
  19S RP lid particle 2 = complex of 19S RP Lid Module 1, 19S RP lid particle 3
  19S RP Lid Module 1 = complex of PSMD7:PSMD12:PSMD13:PSMD14, PSMD11
  PSMD7:PSMD12:PSMD13:PSMD14 = complex of Ghost homologue of PSMD14, PSMD7, PSMD13, PSMD12
  19S RP lid particle 3 = complex of PSMD6, Ghost homologue of SEM1, PSMD3
  19S RP base = complex of PSMC2:PSMC1:PSMD2, PSMC4:PSMC5, PSMD1, ADRM1, PSMC3:PSMC6
  PSMC2:PSMC1:PSMD2 = complex of PSMD2, PSMC2:PSMC1
  PSMC2:PSMC1 = complex of PSMC2, Homologues of PSMC1
  Homologues of PSMC1 = any of PSMC1, A0A8I3P6M7
  PSMC4:PSMC5 = complex of PSMC5, PSMC4
  PSMC3:PSMC6 = complex of PSMC6, PSMC3
  20S core particle = complex of 2 20S CP inner ring, 2 20S CP outer ring
  20S CP inner ring = complex of PSMB7(44-277), PSMB1(29-241), PSMB3, PSMB6(35-239), Ghost homologue of PSMB4, PSMB5(60-263), PSMB2
  20S CP outer ring = complex of PSMA5, PSMA2, PSMA1, Homologues of PSMA6, PSMA7, PSMA4, PSMA3
  Homologues of PSMA6 = any of PSMA6 (LOC100686569), A0A8I3PJW0
Evidence (PubMed): 17115028, 16421275, 20818436

Step 11. SMURF1/2 dissociates from ub-PTCH1
Reaction: ub-PTCH1:SMURF [ciliary membrane] => ub-PTCH1 [ciliary membrane] + SMURF [cytosol]
Where:
  ub-PTCH1:SMURF = complex of ub-PTCH1, SMURF
  ub-PTCH1: with ubiquitinylated lysine
  SMURF = any of SMURF2, SMURF1
Evidence (PubMed): 24302888, 24925320
Leads to: step 12

Step 12. PTCH is internalized
Reaction: ub-PTCH1 [ciliary membrane] => ub-PTCH1 [endocytic vesicle membrane]
Evidence (PubMed): 17641202, 24302888, 18497258, 10966113, 24925320, 16136078

Step 13. GPR161 is internalized
Reaction: GPR161 [ciliary membrane] => GPR161 [endocytic vesicle membrane]
Evidence (PubMed): 24845016, 17641202, 23332756, 20956384, 20889716, 20360384

Step 14. GLI proteins bind CDC73
Reaction: CDC73 + 2p-GLI1,2,3 => CDC73:2p-GLI
Compartment: nucleoplasm
Where:
  2p-GLI1,2,3 = any of 2p-GLI1, 2p-GLI2, 2p-GLI3
  2p-GLI1: with 2 x phosphorylated residue
  2p-GLI2: with 2 x phosphorylated residue
  2p-GLI3: with 2 x phosphorylated residue
  CDC73:2p-GLI = complex of CDC73, 2p-GLI1,2,3
Evidence (PubMed): 19368795, 22982193

Step 15. SPOP:CUL3:RBX1 ubiquitinates GLI2,3
Reaction: Ubiquitin + 2p-GLI:SPOP:CUL3:RBX1 => ub-2p-GLI2,3:SPOP:CUL3:RBX1
Compartment: nucleoplasm
Catalysed by: 2p-GLI:SPOP:CUL3:RBX1, ubiquitin protein ligase activity (active unit: RBX1) (EC 2.3.2.-)
Where:
  Ubiquitin = any of RPS27A(1-76) homologue A0A8I3NUE4, UBA52(1-76) homologue A0A8I3PFZ3, RPS27A(1-76), UBA52(1-76)
  2p-GLI:SPOP:CUL3:RBX1 = complex of SPOP:CUL3:RBX1, 2p-GLI2,3
  SPOP:CUL3:RBX1 = complex of 2 Ghost homologue of CUL3, 2 RBX1, SPOP dimer
  SPOP dimer = any of SPOP dimer, SPOP:SPOPL
  SPOP:SPOPL = complex of SPOP, SPOPL
  2p-GLI2,3 = any of 2p-GLI2, 2p-GLI3
  ub-2p-GLI2,3:SPOP:CUL3:RBX1 = complex of SPOP:CUL3:RBX1, ub-2p-GLI2,3
  ub-2p-GLI2,3 = any of ub-2p-GLI2, ub-2p-GLI3
  ub-2p-GLI2: with 2 x phosphorylated residue, ubiquitinylated lysine
  ub-2p-GLI3: with 2 x phosphorylated residue, ubiquitinylated lysine
Evidence (PubMed): 20154143, 20956384, 16740475, 19684112, 16651542, 20360384, 9874371, 19955409

Members (sub-pathways included) (69): A0A8I3NUE4, A0A8I3P6M7, A0A8I3PFZ3, A0A8I3PJW0, ADRM1, ARRB1, ARRB2, BOC, CDC73, CDON, CSNK1A1, DHH, EFCAB7, EVC, EVC2, GAS1, GAS8, GLI1, GLI2, GLI3, GPR161, GRK2, HHIP, IHH, IQCE, ITCH, KIF3A, KIF7, LOC100686569, NUMB, PSMA1, PSMA2, PSMA3, PSMA4, PSMA5, PSMA7, PSMB1, PSMB2, PSMB3, PSMB5, PSMB6, PSMB7, PSMC1, PSMC2, PSMC3, PSMC4, PSMC5, PSMC6, PSMD1, PSMD11, PSMD12, PSMD13, PSMD2, PSMD3, PSMD6, PSMD7, PSMD8, PTCH1, RBX1, RPS27A, SHH, SMO, SMURF1, SMURF2, SPOP, SPOPL, SUFU, UBA52, ULK3